Adenosylcobalamin biosynthesis in Schaedlerella arabinosiphila

Class: Cofactor biosynthesis. Proteins placed by automatic annotation (unreviewed entries).

Sub-pathway: adenosylcobalamin from cob(II)yrinate a,c-diamide
Step 2 of 7: corrinoid adenosyltransferase (EC 2.5.1.17). Genes: EBB54_17425 (N2AG12)
  2 cob(II)yrinate a,c diamide + reduced [electron-transfer flavoprotein] + 2 ATP = 2 adenosylcob(III)yrinate a,c-diamide + 2 triphosphate + oxidized [electron-transfer flavoprotein] + 3 H(+) [RHEA:11528]
  2 cob(II)alamin + reduced [electron-transfer flavoprotein] + 2 ATP = 2 adenosylcob(III)alamin + 2 triphosphate + oxidized [electron-transfer flavoprotein] + 3 H(+) [RHEA:28671]
